EMBL GEMs Sorangium cellulosum So ce56 So ce 56: Transport, Outer Membrane Porin
Organism: Sorangium cellulosum So ce56 So ce 56
89 reactions and 5 genes.
The model file names no subsystems; reactions are grouped by the subsystem or pathway that their identifiers have in BiGG, VMH, KEGG or MetaCyc, so a group may be only a fragment of its pathway.

1. 23cUMP transport via diffusion (extracellular to periplasm)
   2',3'-Cyclic UMP [extracellular space] <-> 2',3'-Cyclic UMP [periplasm]

2. 3 hydroxyphenylacetic acid transport via diffusion extracellular to periplasm
   3 Hydroxyphenylacetic acid [extracellular space] <-> 3 Hydroxyphenylacetic acid [periplasm]
   Genes: WP_012241749.1

3. 4-hydroxy-benzyl alcohol transport via diffusion (extracellular to periplasm)
   4-Hydroxy-benzyl alcohol [extracellular space] <-> 4-Hydroxy-benzyl alcohol [periplasm]
   Genes: WP_012240675.1 or WP_049876514.1

4. 5-Dehydro-D-gluconate transport via diffusion (extracellular to periplasm)
   5-Dehydro-D-gluconate [extracellular space] <-> 5-Dehydro-D-gluconate [periplasm]

5. Acetate transport via diffusion (extracellular to periplasm)
   Acetate [extracellular space] <-> Acetate [periplasm]
   Genes: WP_012240675.1 or WP_049876514.1

6. D-alanyl-D-alanine (DalaDala) transport via diffusion (extracellular to periplasm)
   D-Alanyl-D-alanine [extracellular space] <-> D-Alanyl-D-alanine [periplasm]

7. GlcNAc-anhMurNAc transport via diffusion (extracellular to periplasm)
   N-Acetyl-D-glucosamine(anhydrous)N-Acetylmuramic acid [extracellular space] <-> N-Acetyl-D-glucosamine(anhydrous)N-Acetylmuramic acid [periplasm]

8. Arsenite transport via diffusion (extracellular to periplasm)
   Arsenite [extracellular space] <-> Arsenite [periplasm]

9. L-aspartate transport via diffusion (extracellular to periplasm)
   L-Aspartate [extracellular space] <-> L-Aspartate [periplasm]

10. Butanesulfonate transport via diffusion (extracellular to periplasm)
   Butanesulfonate [extracellular space] <-> Butanesulfonate [periplasm]
   Genes: WP_012240675.1 or WP_049876514.1

11. Butyrate transport via diffusion (extracellular to periplasm)
   Butyrate (n-C4:0) [extracellular space] <-> Butyrate (n-C4:0) [periplasm]
   Genes: WP_012240675.1 or WP_049876514.1

12. Calcium (Ca+2) transport via diffusion (extracellular to periplasm), EC 3.6.3.8
   Calcium [extracellular space] <-> Calcium [periplasm]
   Genes: WP_012240675.1 or WP_049876514.1

13. Cadmium (Cd+2) transport via diffusion (extracellular to periplasm)
   Cadmium [extracellular space] <-> Cadmium [periplasm]
   Genes: WP_012240675.1 or WP_049876514.1

14. L-Cysteinylglycine transport via diffusion (extracellular to periplasm)
   Cys-Gly [extracellular space] <-> Cys-Gly [periplasm]

15. Cellobiose transport transport via diffusion extracellular to periplasm
   Cellobiose [extracellular space] <-> Cellobiose [periplasm]
   Genes: WP_012241749.1

16. Cellobiose transport via permease
   Cellobiose [periplasm] -> Cellobiose [cytosol]

17. Chloride (Cl-1) transport via diffusion (extracellular to periplasm)
   Chloride [extracellular space] <-> Chloride [periplasm]
   Genes: WP_012240675.1 or WP_049876514.1

18. CO2 transport via diffusion (extracellular to periplasm)
   CO2 [extracellular space] <-> CO2 [periplasm]
   Genes: WP_012240675.1 or WP_049876514.1

19. Cobalt (Co+2) transport via diffusion (extracellular to periplasm)
   Co2+ [extracellular space] <-> Co2+ [periplasm]
   Genes: WP_012240675.1 or WP_049876514.1

20. Copper (Cu+2) transport via diffusion (extracellular to periplasm)
   Cu2+ [extracellular space] <-> Cu2+ [periplasm]
   Genes: WP_012240675.1 or WP_049876514.1

21. Copper (Cu+1) transport via diffusion (extracellular to periplasm)
   Cu+ [extracellular space] <-> Cu+ [periplasm]
   Genes: WP_012240675.1 or WP_049876514.1

22. L-cysteine transport via diffusion (extracellular to periplasm)
   L-Cysteine [extracellular space] <-> L-Cysteine [periplasm]

23. D-Alanine transport via diffusion (extracellular to periplasm)
   D-Alanine [extracellular space] <-> D-Alanine [periplasm]

24. DAMP transport via diffusion (extracellular to periplasm)
   DAMP [extracellular space] <-> DAMP [periplasm]

25. D-arabinose transport via diffusion (extracellular to periplasm)
   D Arabinose [extracellular space] <-> D Arabinose [periplasm]
   Genes: WP_012241749.1

26. Decanoate transport via diffusion (extracellular to periplasm)
   Decanoate (n-C10:0) [extracellular space] <-> Decanoate (n-C10:0) [periplasm]

27. DCMP transport via diffusion (extracellular to periplasm)
   DCMP [extracellular space] <-> DCMP [periplasm]

28. DGMP transport via diffusion (extracellular to periplasm)
   DGMP [extracellular space] <-> DGMP [periplasm]

29. Deoxyguanosine transport via diffusion (extracellular to periplasm)
   Deoxyguanosine [extracellular space] <-> Deoxyguanosine [periplasm]

30. DTMP transport via diffusion (extracellular to periplasm)
   DTMP [extracellular space] <-> DTMP [periplasm]

31. Ethanesulfonate transport via diffusion (extracellular to periplasm)
   Ethanesulfonate [extracellular space] <-> Ethanesulfonate [periplasm]
   Genes: WP_012240675.1 or WP_049876514.1

32. Ethanol transport via diffusion (extracellular to periplasm)
   Ethanol [extracellular space] <-> Ethanol [periplasm]
   Genes: WP_012240675.1 or WP_049876514.1

33. Iron (II) transport via diffusion (extracellular to periplasm)
   Fe2+ [extracellular space] <-> Fe2+ [periplasm]
   Genes: WP_012240675.1 or WP_049876514.1

34. Iron (III) transport via diffusion (extracellular to periplasm)
   Fe3+ [extracellular space] <-> Fe3+ [periplasm]
   Genes: WP_012240675.1 or WP_049876514.1

35. Formate transport via diffusion (extracellular to periplasm)
   Formate [extracellular space] <-> Formate [periplasm]
   Genes: WP_012240675.1 or WP_049876514.1

36. D-glucose 1-phosphate transport via diffusion
   D-Glucose 1-phosphate [extracellular space] <-> D-Glucose 1-phosphate [periplasm]

37. D-galactose 1-phosphate transport via diffusion (extracellular to periplasm)
   Alpha-D-Galactose 1-phosphate [extracellular space] <-> Alpha-D-Galactose 1-phosphate [periplasm]

38. D-galacturonate transport via diffusion (extracellular to periplasm)
   D-Galacturonate [extracellular space] <-> D-Galacturonate [periplasm]
   Genes: WP_012240675.1 or WP_049876514.1

39. Glucose transport via diffusion (extracellular to periplasm)
   D-Glucose [extracellular space] <-> D-Glucose [periplasm]

40. D-glucuronat transport via diffusion (extracellular to periplasm)
   D-Glucuronate [extracellular space] <-> D-Glucuronate [periplasm]
   Genes: WP_012240675.1 or WP_049876514.1

41. Glycerol-3-phosphate transport via diffusion (extracellular to periplasm)
   Glycerol 3-phosphate [extracellular space] <-> Glycerol 3-phosphate [periplasm]

42. Glycerol transport via diffusion (extracellular to periplasm)
   Glycerol [extracellular space] <-> Glycerol [periplasm]
   Genes: WP_012240675.1 or WP_049876514.1

43. H2O transport via diffusion (extracellular to periplasm)
   H2O [extracellular space] <-> H2O [periplasm]
   Genes: WP_012237103.1 or WP_012237732.1 or WP_012240675.1 or WP_049876514.1 (can also be spontaneous)

44. Hydrogen transport via diffusion (extracellular to periplasm)
   H2 [extracellular space] <-> H2 [periplasm]
   Genes: WP_012240675.1 or WP_049876514.1

45. 3-hydroxycinnamic acid transport via diffusion (extracellular to periplasm)
   3-hydroxycinnamic acid [extracellular space] <-> 3-hydroxycinnamic acid [periplasm]

46. 3-(3-hydroxyphenyl)propionate transport via diffusion (extracellular to periplasm)
   3-(3-hydroxy-phenyl)propionate [extracellular space] <-> 3-(3-hydroxy-phenyl)propionate [periplasm]

47. Proton transport via diffusion (extracellular to periplasm)
   H+ [extracellular space] <-> H+ [periplasm]
   Genes: WP_012240675.1 or WP_049876514.1

48. Hypoxanthine transport via diffusion (extracellular to periplasm)
   Hypoxanthine [extracellular space] <-> Hypoxanthine [periplasm]
   Genes: WP_012240675.1 or WP_049876514.1

49. L-isoleucine transport via diffusion (extracellular to periplasm)
   L-Isoleucine [extracellular space] <-> L-Isoleucine [periplasm]
   Genes: WP_012240675.1 or WP_049876514.1

50. IMP transport via diffusion (extracellular to periplasm)
   IMP [extracellular space] <-> IMP [periplasm]

51. Isethionate transport via diffusion (extracellular to periplasm)
   Isethionic acid [extracellular space] <-> Isethionic acid [periplasm]
   Genes: WP_012240675.1 or WP_049876514.1

52. Potassium transport via diffusion (extracellular to periplasm)
   Potassium [extracellular space] <-> Potassium [periplasm]
   Genes: WP_012240675.1 or WP_049876514.1

53. L-leucine transport via diffusion (extracellular to periplasm)
   L-Leucine [extracellular space] <-> L-Leucine [periplasm]
   Genes: WP_012240675.1 or WP_049876514.1

54. Melibiose transport via diffusion (extracellular to periplasm)
   Melibiose [extracellular space] <-> Melibiose [periplasm]

55. Methanol transport via diffusion (extracellular to periplasm)
   Methanol [extracellular space] <-> Methanol [periplasm]
   Genes: WP_012240675.1 or WP_049876514.1

56. Magnesium (Mg+2) transport via diffusion (extracellular to periplasm)
   Magnesium [extracellular space] <-> Magnesium [periplasm]
   Genes: WP_012240675.1 or WP_049876514.1

57. Manganese (Mn+2) transport via diffusion (extracellular to periplasm)
   Mn2+ [extracellular space] <-> Mn2+ [periplasm]
   Genes: WP_012240675.1 or WP_049876514.1

58. Molybdate transport via diffusion (extracellular to periplasm)
   Molybdate [extracellular space] <-> Molybdate [periplasm]
   Genes: WP_012240675.1 or WP_049876514.1

59. Methanesulfonate transport via diffusion (extracellular to periplasm)
   Methanesulfonate [extracellular space] <-> Methanesulfonate [periplasm]
   Genes: WP_012240675.1 or WP_049876514.1

60. Sodium transport via diffusion (extracellular to periplasm)
   Sodium [extracellular space] <-> Sodium [periplasm]
   Genes: WP_012240675.1 or WP_049876514.1

61. Ammonia transport via diffusion (extracellular to periplasm)
   Ammonium [extracellular space] <-> Ammonium [periplasm]
   Genes: WP_012240675.1 or WP_049876514.1 (can also be spontaneous)

62. Nickel transport via diffusion (extracellular to periplasm)
   Nickel [extracellular space] <-> Nickel [periplasm]
   Genes: WP_012240675.1 or WP_049876514.1

63. Nitrite transport via diffusion (extracellular to periplasm)
   Nitrite [extracellular space] <-> Nitrite [periplasm]
   Genes: WP_012240675.1 or WP_049876514.1

64. Nitrate transport via diffusion (extracellular to periplasm)
   Nitrate [extracellular space] <-> Nitrate [periplasm]
   Genes: WP_012240675.1 or WP_049876514.1

65. Octanoate transport via diffusion (extracellular to periplasm)
   Octanoate (n-C8:0) [extracellular space] <-> Octanoate (n-C8:0) [periplasm]

66. Phosphate transport via diffusion (extracellular to periplasm)
   Phosphate [extracellular space] <-> Phosphate [periplasm]
   Genes: WP_012240675.1 or WP_049876514.1

67. Propionate transport via diffusion
   Propionate (n-C3:0) [extracellular space] <-> Propionate (n-C3:0) [periplasm]
   Genes: WP_012240675.1 or WP_049876514.1

68. L-proline transport via diffusion (extracellular to periplasm)
   L-Proline [extracellular space] <-> L-Proline [periplasm]

69. Putrescine transport via diffusion (extracellular to periplasm)
   Putrescine [extracellular space] <-> Putrescine [periplasm]

70. Pyruvate transport via diffusion (extracellular to periplasm)
   Pyruvate [extracellular space] <-> Pyruvate [periplasm]
   Genes: WP_012240675.1 or WP_049876514.1

71. Quinate transport via diffusion (extracellular to periplasm)
   Quinate [extracellular space] <-> Quinate [periplasm]

72. Raffinose transport transport via diffusion extracellular to periplasm
   Raffinose [extracellular space] <-> Raffinose [periplasm]
   Genes: WP_012241749.1

73. Ribose transport via diffusion (extracellular to periplasm)
   D-Ribose [extracellular space] <-> D-Ribose [periplasm]

74. Salicin transport transport via diffusion extracellular to periplasm
   Salicin [extracellular space] <-> Salicin [periplasm]
   Genes: WP_012241749.1

75. Sulfite transport via diffusion (extracellular to periplasm)
   Sulfite [extracellular space] <-> Sulfite [periplasm]
   Genes: WP_012240675.1 or WP_049876514.1

76. Sulfate transport via diffusion (extracellular to periplasm)
   Sulfate [extracellular space] <-> Sulfate [periplasm]
   Genes: WP_012240675.1 or WP_049876514.1

77. Spermidine transport via diffusion (extracellular to periplasm)
   Spermidine [extracellular space] <-> Spermidine [periplasm]

78. Sulfoaceate transport via diffusion (extracellular to periplasm)
   Sulfoacetate [extracellular space] <-> Sulfoacetate [periplasm]
   Genes: WP_012240675.1 or WP_049876514.1

79. D-tartrate transport via diffusion (extracellular to periplasm)
   D-tartrate [extracellular space] <-> D-tartrate [periplasm]

80. Taurine transport via diffusion (extracellular to periplasm)
   Taurine [extracellular space] <-> Taurine [periplasm]
   Genes: WP_012240675.1 or WP_049876514.1

81. Thymidine transport via diffusion (extracellular to periplasm)
   Thymidine [extracellular space] <-> Thymidine [periplasm]

82. Thiosulfate transport via diffusion (extracellular to periplasm)
   Thiosulfate [extracellular space] <-> Thiosulfate [periplasm]
   Genes: WP_012240675.1 or WP_049876514.1

83. UMP transport via diffusion (extracellular to periplasm)
   UMP [extracellular space] <-> UMP [periplasm]

84. L-valine transport via diffusion (extracellular to periplasm)
   L-Valine [extracellular space] <-> L-Valine [periplasm]
   Genes: WP_012240675.1 or WP_049876514.1

85. XMP transport via diffusion (extracellular to periplasm)
   Xanthosine 5'-phosphate [extracellular space] <-> Xanthosine 5'-phosphate [periplasm]

86. Xanthosine transport via diffusion (extracellular to periplasm)
   Xanthosine [extracellular space] <-> Xanthosine [periplasm]

87. D-xylose transport via diffusion (extracellular to periplasm)
   D-Xylose [extracellular space] <-> D-Xylose [periplasm]

88. L-xylulose transport via diffusion (extracellular to periplasm)
   L-Xylulose [extracellular space] <-> L-Xylulose [periplasm]

89. Zinc (Zn+2) transport via diffusion (extracellular to periplasm)
   Zinc [extracellular space] <-> Zinc [periplasm]
   Genes: WP_012240675.1 or WP_049876514.1

Genes: WP_012241749.1, WP_012240675.1, WP_049876514.1, WP_012237103.1, WP_012237732.1